Peptidoglycan recycling in Candidatus Thiothrix singaporensis

Class: Cell wall biogenesis. Proteins placed by automatic annotation (unreviewed entries).

Other members. Genes: nagZ (HZT40_06330, A0A7L6AYL6)
